One subsystem of AGORA2 Erysipelatoclostridium ramosum ERR1203924, a genome-scale metabolic model of Erysipelatoclostridium ramosum ERR1203924, version 2.01: 77 reactions and 5 genes.

1. 3-oxoacyl-[acyl-carrier-protein] synthase (n-C10:0), EC 2.3.1.41
   H+ + Malonyl-[acyl-carrier protein] + Octanoyl-ACP (n-C8:0ACP) -> 3-Oxodecanoyl-[acyl-carrier protein] + acyl carrier protein + CO2  (cytosol)
   Genes: ERR1203924.contigs.RAST.CDS.731 and ERR1203924.contigs.RAST.CDS.736

2. 3-oxoacyl-[acyl-carrier-protein] reductase (n-C10:0), EC 1.1.1.100
   3-Oxodecanoyl-[acyl-carrier protein] + H+ + NADPH <-> (R)-3-Hydroxydecanoyl-[acyl-carrier protein] + NADP+  (cytosol)
   Genes: ERR1203924.contigs.RAST.CDS.735 or ERR1203924.contigs.RAST.CDS.1119 or ERR1203924.contigs.RAST.CDS.2448

3. 10-methyl-undecanoyl-ACPmalonyl-[acyl-carrier-protein] C-acyltransferase (decarboxylating), EC 2.3.1.41
   10-methyl-undecanoyl-ACP + H+ + Malonyl-[acyl-carrier protein] -> 12-methyl-3-oxo-tridecanoyl-ACP + acyl carrier protein + CO2  (cytosol)
   Genes: ERR1203924.contigs.RAST.CDS.736 and ERR1203924.contigs.RAST.CDS.731

4. 12-methyl-3-oxo-tridecanoyl-ACPNADP+ oxidoreductase, EC 1.1.1.100
   12-methyl-3-oxo-tridecanoyl-ACP + H+ + NADPH <-> 12-methyl-3-hydroxy-tridecanoyl-ACP + NADP+  (cytosol)
   Genes: ERR1203924.contigs.RAST.CDS.735 or ERR1203924.contigs.RAST.CDS.1119 or ERR1203924.contigs.RAST.CDS.2448

5. 3-oxoacyl-[acyl-carrier-protein] synthase (n-C12:0), EC 2.3.1.41
   Decanoyl-ACP (n-C10:0ACP) + H+ + Malonyl-[acyl-carrier protein] -> 3-Oxododecanoyl-[acyl-carrier protein] + acyl carrier protein + CO2  (cytosol)
   Genes: ERR1203924.contigs.RAST.CDS.736 and ERR1203924.contigs.RAST.CDS.731

6. 3-oxoacyl-[acyl-carrier-protein] reductase (n-C12:0), EC 1.1.1.100
   3-Oxododecanoyl-[acyl-carrier protein] + H+ + NADPH <-> (R)-3-Hydroxydodecanoyl-[acyl-carrier protein] + NADP+  (cytosol)
   Genes: ERR1203924.contigs.RAST.CDS.735 or ERR1203924.contigs.RAST.CDS.1119 or ERR1203924.contigs.RAST.CDS.2448

7. 12-methyl-tridecanoyl-ACPmalonyl-[acyl-carrier-protein] C-acyltransferase (decarboxylating), EC 2.3.1.41
   12-methyl-tridecanoyl-ACP + H+ + Malonyl-[acyl-carrier protein] -> 14-methyl-3-oxo-pentadecanoyl-ACP + acyl carrier protein + CO2  (cytosol)
   Genes: ERR1203924.contigs.RAST.CDS.731 and ERR1203924.contigs.RAST.CDS.736

8. 14-methyl-3-oxo-pentadecanoyl-ACPNADP+ oxidoreductase, EC 1.1.1.100
   14-methyl-3-oxo-pentadecanoyl-ACP + H+ + NADPH <-> 14-methyl-3-hydroxy-pentadecanoyl-ACP + NADP+  (cytosol)
   Genes: ERR1203924.contigs.RAST.CDS.735 or ERR1203924.contigs.RAST.CDS.1119 or ERR1203924.contigs.RAST.CDS.2448

9. 3-oxoacyl-[acyl-carrier-protein] synthase (n-C14:0), EC 2.3.1.41
   Dodecanoyl-ACP (n-C12:0ACP) + H+ + Malonyl-[acyl-carrier protein] -> 3-Oxotetradecanoyl-[acyl-carrier protein] + acyl carrier protein + CO2  (cytosol)
   Genes: ERR1203924.contigs.RAST.CDS.736 and ERR1203924.contigs.RAST.CDS.731

10. 3-oxoacyl-[acyl-carrier-protein] reductase (n-C14:0), EC 1.1.1.100
   3-Oxotetradecanoyl-[acyl-carrier protein] + H+ + NADPH <-> (R)-3-Hydroxytetradecanoyl-[acyl-carrier protein] + NADP+  (cytosol)
   Genes: ERR1203924.contigs.RAST.CDS.1119 or ERR1203924.contigs.RAST.CDS.2448 or ERR1203924.contigs.RAST.CDS.735

11. 3-oxoacyl-[acyl-carrier-protein] synthase (n-C16:0), EC 2.3.1.41
   H+ + Malonyl-[acyl-carrier protein] + Myristoyl-ACP (n-C14:0ACP) -> 3-Oxohexadecanoyl-[acyl-carrier protein] + acyl carrier protein + CO2  (cytosol)
   Genes: ERR1203924.contigs.RAST.CDS.731 and ERR1203924.contigs.RAST.CDS.736

12. 3-oxoacyl-[acyl-carrier-protein] reductase (n-C16:0), EC 1.1.1.100
   3-Oxohexadecanoyl-[acyl-carrier protein] + H+ + NADPH <-> R-3-hydroxypalmitoyl-[acyl-carrier protein] + NADP+  (cytosol)
   Genes: ERR1203924.contigs.RAST.CDS.1119 or ERR1203924.contigs.RAST.CDS.2448 or ERR1203924.contigs.RAST.CDS.735

13. 3-oxoacyl-[acyl-carrier-protein] synthase (n-C18:0), EC 2.3.1.41
   H+ + Malonyl-[acyl-carrier protein] + Palmitoyl-ACP (n-C16:0ACP) -> 3-Oxooctadecanoyl-[acyl-carrier protein] + acyl carrier protein + CO2  (cytosol)
   Genes: ERR1203924.contigs.RAST.CDS.731 and ERR1203924.contigs.RAST.CDS.736

14. 3-oxoacyl-[acyl-carrier-protein] reductase (n-C18:0), EC 1.1.1.100
   3-Oxooctadecanoyl-[acyl-carrier protein] + H+ + NADPH <-> (R)-3-Hydroxyoctadecanoyl-[acyl-carrier protein] + NADP+  (cytosol)
   Genes: ERR1203924.contigs.RAST.CDS.1119 or ERR1203924.contigs.RAST.CDS.2448 or ERR1203924.contigs.RAST.CDS.735

15. 2-methylpropionyl-ACPmalonyl-[acyl-carrier-protein] C-acyltransferase (decarboxylating), EC 2.3.1.41
   2-methylpropionyl-ACP,isobutyryl-ACP + H+ + Malonyl-[acyl-carrier protein] -> 4-methyl-3-oxo-pentanoyl-ACP + acyl carrier protein + CO2  (cytosol)
   Genes: ERR1203924.contigs.RAST.CDS.736 and ERR1203924.contigs.RAST.CDS.731

16. 4-methyl-3-oxo-pentanoyl-ACPNADP+ oxidoreductase, EC 1.1.1.100
   4-methyl-3-oxo-pentanoyl-ACP + H+ + NADPH <-> 4-methyl-3-hydroxy-pentanoyl-ACP + NADP+  (cytosol)
   Genes: ERR1203924.contigs.RAST.CDS.735 or ERR1203924.contigs.RAST.CDS.1119 or ERR1203924.contigs.RAST.CDS.2448

17. 3-methylbutanoyl-ACPmalonyl-[acyl-carrier-protein] C-acyltransferase (decarboxylating), EC 2.3.1.41
   3-methylbutanoyl-ACP,isovaleryl-ACP + H+ + Malonyl-[acyl-carrier protein] -> 5-methyl-3-oxo-hexanoyl-ACP + acyl carrier protein + CO2  (cytosol)
   Genes: ERR1203924.contigs.RAST.CDS.731 and ERR1203924.contigs.RAST.CDS.736

18. 5-methyl-3-oxo-hexanoyl-ACPNADP+ oxidoreductase, EC 1.1.1.100
   5-methyl-3-oxo-hexanoyl-ACP + H+ + NADPH <-> 5-methyl-3-hydroxy-hexanoyl-ACP + NADP+  (cytosol)
   Genes: ERR1203924.contigs.RAST.CDS.2448 or ERR1203924.contigs.RAST.CDS.1119 or ERR1203924.contigs.RAST.CDS.735

19. 5-methyl-3-hydroxy-hexanoyl-ACP hydro-lyase, EC 4.2.1.59
   5-methyl-3-hydroxy-hexanoyl-ACP -> 5-methyl-trans-hex-2-enoyl-ACP + H2O  (cytosol)

20. 5mthex2eACP[c][e]:nad[c]P+ oxidoreductase (A-specific), EC 1.3.1.10
   5-methyl-trans-hex-2-enoyl-ACP + H+ + NADPH -> 5-methyl-hexanoyl-ACP + NADP+  (cytosol)

21. 5-methyl-hexanoyl-ACPmalonyl-[acyl-carrier-protein] C-acyltransferase (decarboxylating), EC 2.3.1.41
   5-methyl-hexanoyl-ACP + H+ + Malonyl-[acyl-carrier protein] -> 7-methyl-3-oxo-octanoyl-ACP + acyl carrier protein + CO2  (cytosol)
   Genes: ERR1203924.contigs.RAST.CDS.731 and ERR1203924.contigs.RAST.CDS.736

22. 7-methyl-3-oxo-octanoyl-ACPNADP+ oxidoreductase, EC 1.1.1.100
   7-methyl-3-oxo-octanoyl-ACP + H+ + NADPH <-> 7-methyl-3-hydroxy-octanoyl-ACP + NADP+  (cytosol)
   Genes: ERR1203924.contigs.RAST.CDS.1119 or ERR1203924.contigs.RAST.CDS.2448 or ERR1203924.contigs.RAST.CDS.735

23. 7-methyl-3-hydroxy-octanoyl-ACP hydro-lyase, EC 4.2.1.59
   7-methyl-3-hydroxy-octanoyl-ACP -> 7-methyl-trans-oct-2-enoyl-ACP + H2O  (cytosol)

24. 7mtoct2eACP[c][e]:nad[c]P+ oxidoreductase (A-specific), EC 1.3.1.10
   7-methyl-trans-oct-2-enoyl-ACP + H+ + NADPH -> 7-methyl-octanoyl-ACP + NADP+  (cytosol)

25. 7-methyl-octanoyl-ACPmalonyl-[acyl-carrier-protein] C-acyltransferase (decarboxylating), EC 2.3.1.41
   7-methyl-octanoyl-ACP + H+ + Malonyl-[acyl-carrier protein] -> 9-methyl-3-oxo-decanoyl-ACP + acyl carrier protein + CO2  (cytosol)
   Genes: ERR1203924.contigs.RAST.CDS.736 and ERR1203924.contigs.RAST.CDS.731

26. 9-methyl-3-oxo-decanoyl-ACPNADP+ oxidoreductase, EC 1.1.1.100
   9-methyl-3-oxo-decanoyl-ACP + H+ + NADPH <-> 9-methyl-3-hydroxy-decanoyl-ACP + NADP+  (cytosol)
   Genes: ERR1203924.contigs.RAST.CDS.735 or ERR1203924.contigs.RAST.CDS.2448 or ERR1203924.contigs.RAST.CDS.1119

27. 9-methyl-3-hydroxy-decanoyl-ACP hydro-lyase, EC 4.2.1.59
   9-methyl-3-hydroxy-decanoyl-ACP -> 9-methyl-trans-dec-2-enoyl-ACP + H2O  (cytosol)

28. 9-methyl-trans-dec-2-enoyl-ACPNAD+ oxidoreductase (A-specific), EC 1.3.1.9
   9-methyl-trans-dec-2-enoyl-ACP + H+ + NADH -> 9-methyl-decanoyl-ACP + NAD+  (cytosol)

29. 9-methyl-decanoyl-ACPmalonyl-[acyl-carrier-protein] C-acyltransferase (decarboxylating), EC 2.3.1.41
   9-methyl-decanoyl-ACP + H+ + Malonyl-[acyl-carrier protein] -> 11-methyl-3-oxo-dodecanoyl-ACP + acyl carrier protein + CO2  (cytosol)
   Genes: ERR1203924.contigs.RAST.CDS.736 and ERR1203924.contigs.RAST.CDS.731

30. 11-methyl-3-oxo-dodecanoyl-ACPNADP+ oxidoreductase, EC 1.1.1.100
   11-methyl-3-oxo-dodecanoyl-ACP + H+ + NADPH <-> 11-methyl-3-hydroxy-dodecanoyl-ACP + NADP+  (cytosol)
   Genes: ERR1203924.contigs.RAST.CDS.735 or ERR1203924.contigs.RAST.CDS.1119 or ERR1203924.contigs.RAST.CDS.2448

31. 11-methyl-3-hydroxy-dodecanoyl-ACP hydro-lyase, EC 4.2.1.59
   11-methyl-3-hydroxy-dodecanoyl-ACP -> 11-methyl-trans-dodec-2-enoyl-ACP + H2O  (cytosol)

32. 11-methyl-trans-dodec-2-enoyl-ACPNAD+ oxidoreductase (A-specific), EC 1.3.1.9
   11-methyl-trans-dodec-2-enoyl-ACP + H+ + NADH -> 11-methyl-dodecanoyl-ACP + NAD+  (cytosol)

33. 11-methyl-dodecanoyl-ACPmalonyl-[acyl-carrier-protein] C-acyltransferase (decarboxylating), EC 2.3.1.41
   11-methyl-dodecanoyl-ACP + H+ + Malonyl-[acyl-carrier protein] -> 13-methyl-3-oxo-tetra-decanoyl-ACP + acyl carrier protein + CO2  (cytosol)
   Genes: ERR1203924.contigs.RAST.CDS.736 and ERR1203924.contigs.RAST.CDS.731

34. 13-methyl-3-oxo-tetra-decanoyl-ACPNADP+ oxidoreductase, EC 1.1.1.100
   13-methyl-3-oxo-tetra-decanoyl-ACP + H+ + NADPH <-> 13-methyl-3-hydroxy-tetra-decanoyl-ACP + NADP+  (cytosol)
   Genes: ERR1203924.contigs.RAST.CDS.2448 or ERR1203924.contigs.RAST.CDS.1119 or ERR1203924.contigs.RAST.CDS.735

35. 13-methyl-3-hydroxy-tetra-decanoyl-ACP hydro-lyase, EC 4.2.1.59
   13-methyl-3-hydroxy-tetra-decanoyl-ACP -> 13-methyl-trans-tetra-dec-2-enoyl-ACP + H2O  (cytosol)

36. 13-methyl-trans-tetra-dec-2-enoyl-ACPNAD+ oxidoreductase (A-specific), EC 1.3.1.9
   13-methyl-trans-tetra-dec-2-enoyl-ACP + H+ + NADH -> 13-methyl-tetra-decanoyl-ACP + NAD+  (cytosol)

37. 13-methyl-tetra-decanoyl-ACPmalonyl-[acyl-carrier-protein] C-acyltransferase (decarboxylating), EC 2.3.1.41
   13-methyl-tetra-decanoyl-ACP + H+ + Malonyl-[acyl-carrier protein] -> 15-methyl-3-oxo-hexa-decanoyl-ACP + acyl carrier protein + CO2  (cytosol)
   Genes: ERR1203924.contigs.RAST.CDS.731 and ERR1203924.contigs.RAST.CDS.736

38. 15-methyl-3-oxo-hexa-decanoyl-ACPNADP+ oxidoreductase, EC 1.1.1.100
   15-methyl-3-oxo-hexa-decanoyl-ACP + H+ + NADPH <-> 15-methyl-3-hydroxy-hexa-decanoyl-ACP + NADP+  (cytosol)
   Genes: ERR1203924.contigs.RAST.CDS.1119 or ERR1203924.contigs.RAST.CDS.2448 or ERR1203924.contigs.RAST.CDS.735

39. 15-methyl-3-hydroxy-hexa-decanoyl-ACP hydro-lyase, EC 4.2.1.59
   15-methyl-3-hydroxy-hexa-decanoyl-ACP -> 15-methyl-trans-hexa-dec-2-enoyl-ACP + H2O  (cytosol)

40. 15mtpalm2eACP[c][e]:nad[c]P+ oxidoreductase (A-specific), EC 1.3.1.10
   15-methyl-trans-hexa-dec-2-enoyl-ACP + H+ + NADPH -> 15-methyl-hexa-decanoyl-ACP + NADP+  (cytosol)

41. 4-methyl-3-oxo-hexanoyl-ACPmalonyl-[acyl-carrier-protein] C-acyltransferase (decarboxylating), EC 2.3.1.41
   2-methylbutanoyl-ACP,2-methylbutyryl-ACP + H+ + Malonyl-[acyl-carrier protein] -> 4-methyl-3-oxo-hexanoyl-ACP + acyl carrier protein + CO2  (cytosol)
   Genes: ERR1203924.contigs.RAST.CDS.731 and ERR1203924.contigs.RAST.CDS.736

42. 4-methyl-3-oxo-hexanoyl-ACPNADP+ oxidoreductase, EC 1.1.1.100
   4-methyl-3-oxo-hexanoyl-ACP + H+ + NADPH <-> 4-methyl-3-hydroxy-hexanoyl-ACP + NADP+  (cytosol)
   Genes: ERR1203924.contigs.RAST.CDS.2448 or ERR1203924.contigs.RAST.CDS.1119 or ERR1203924.contigs.RAST.CDS.735

43. 4-methyl-3-hydroxy-hexanoyl-ACP hydro-lyase, EC 4.2.1.59
   4-methyl-3-hydroxy-hexanoyl-ACP -> 4-methyl-trans-hex-2-enoyl-ACP + H2O  (cytosol)

44. 4mthex2eACP[c][e]:nad[c]P+ oxidoreductase (A-specific), EC 1.3.1.10
   4-methyl-trans-hex-2-enoyl-ACP + H+ + NADPH -> 4-methyl-hexanoyl-ACP + NADP+  (cytosol)

45. 4-methyl-hexanoyl-ACPmalonyl-[acyl-carrier-protein] C-acyltransferase (decarboxylating), EC 2.3.1.41
   4-methyl-hexanoyl-ACP + H+ + Malonyl-[acyl-carrier protein] -> 6-methyl-3-oxo-octanoyl-ACP + acyl carrier protein + CO2  (cytosol)
   Genes: ERR1203924.contigs.RAST.CDS.736 and ERR1203924.contigs.RAST.CDS.731

46. 6-methyl-3-oxo-octanoyl-ACPNADP+ oxidoreductase, EC 1.1.1.100
   6-methyl-3-oxo-octanoyl-ACP + H+ + NADPH <-> 6-methyl-3-hydroxy-octanoyl-ACP + NADP+  (cytosol)
   Genes: ERR1203924.contigs.RAST.CDS.735 or ERR1203924.contigs.RAST.CDS.1119 or ERR1203924.contigs.RAST.CDS.2448

47. 6-methyl-3-hydroxy-octanoyl-ACP hydro-lyase, EC 4.2.1.59
   6-methyl-3-hydroxy-octanoyl-ACP -> 6-methyl-trans-oct-2-enoyl-ACP + H2O  (cytosol)

48. 6-methyl-trans-oct-2-enoyl-ACPNAD+ oxidoreductase (A-specific), EC 1.3.1.9
   6-methyl-trans-oct-2-enoyl-ACP + H+ + NADH -> 6-methyl-octanoyl-ACP + NAD+  (cytosol)

49. 6-methyl-octanoyl-ACPmalonyl-[acyl-carrier-protein] C-acyltransferase (decarboxylating), EC 2.3.1.41
   6-methyl-octanoyl-ACP + H+ + Malonyl-[acyl-carrier protein] -> 8-methyl-3-oxo-decanoyl-ACP + acyl carrier protein + CO2  (cytosol)
   Genes: ERR1203924.contigs.RAST.CDS.731 and ERR1203924.contigs.RAST.CDS.736

50. 8-methyl-3-oxo-decanoyl-ACPNADP+ oxidoreductase, EC 1.1.1.100
   8-methyl-3-oxo-decanoyl-ACP + H+ + NADPH <-> 8-methyl-3-hydroxy-decanoyl-ACP + NADP+  (cytosol)
   Genes: ERR1203924.contigs.RAST.CDS.735 or ERR1203924.contigs.RAST.CDS.1119 or ERR1203924.contigs.RAST.CDS.2448

51. 8-methyl-3-hydroxy-decanoyl-ACP hydro-lyase, EC 4.2.1.59
   8-methyl-3-hydroxy-decanoyl-ACP -> 8-methyl-trans-dec-2-enoyl-ACP + H2O  (cytosol)

52. 8-methyl-trans-dec-2-enoyl-ACPNAD+ oxidoreductase (A-specific), EC 1.3.1.9
   8-methyl-trans-dec-2-enoyl-ACP + H+ + NADH -> 8-methyl-decanoyl-ACP + NAD+  (cytosol)

53. 8-methyl-decanoyl-ACPmalonyl-[acyl-carrier-protein] C-acyltransferase (decarboxylating), EC 2.3.1.41
   8-methyl-decanoyl-ACP + H+ + Malonyl-[acyl-carrier protein] -> 10-methyl-3-oxo-dodecanoyl-ACP + acyl carrier protein + CO2  (cytosol)
   Genes: ERR1203924.contigs.RAST.CDS.736 and ERR1203924.contigs.RAST.CDS.731

54. 10-methyl-3-oxo-dodecanoyl-ACPNADP+ oxidoreductase, EC 1.1.1.100
   10-methyl-3-oxo-dodecanoyl-ACP + H+ + NADPH <-> 10-methyl-3-hydroxy-dodecanoyl-ACP + NADP+  (cytosol)
   Genes: ERR1203924.contigs.RAST.CDS.2448 or ERR1203924.contigs.RAST.CDS.1119 or ERR1203924.contigs.RAST.CDS.735

55. 10-methyl-3-hydroxy-dodecanoyl-ACP hydro-lyase, EC 4.2.1.59
   10-methyl-3-hydroxy-dodecanoyl-ACP -> 10-methyl-trans-dodec-2-enoyl-ACP + H2O  (cytosol)

56. 10mtddec2eACP[c][e]:nad[c]P+ oxidoreductase (A-specific), EC 1.3.1.10
   10-methyl-trans-dodec-2-enoyl-ACP + H+ + NADPH -> 10-methyl-dodecanoyl-ACP + NADP+  (cytosol)

57. 10-methyl-dodecanoyl-ACPmalonyl-[acyl-carrier-protein] C-acyltransferase (decarboxylating), EC 2.3.1.41
   10-methyl-dodecanoyl-ACP + H+ + Malonyl-[acyl-carrier protein] -> 12-methyl-3-oxo-tetra-decanoyl-ACP + acyl carrier protein + CO2  (cytosol)
   Genes: ERR1203924.contigs.RAST.CDS.736 and ERR1203924.contigs.RAST.CDS.731

58. 12-methyl-3-oxo-tetra-decanoyl-ACPNADP+ oxidoreductase, EC 1.1.1.100
   12-methyl-3-oxo-tetra-decanoyl-ACP + H+ + NADPH <-> 12-methyl-3-hydroxy-tetra-decanoyl-ACP + NADP+  (cytosol)
   Genes: ERR1203924.contigs.RAST.CDS.2448 or ERR1203924.contigs.RAST.CDS.1119 or ERR1203924.contigs.RAST.CDS.735

59. 12-methyl-3-hydroxy-tetra-decanoyl-ACP hydro-lyase, EC 4.2.1.59
   12-methyl-3-hydroxy-tetra-decanoyl-ACP -> 12-methyl-trans-tetra-dec-2-enoyl-ACP + H2O  (cytosol)

60. 12-methyl-trans-tetra-dec-2-enoyl-ACPNAD+ oxidoreductase (A-specific), EC 1.3.1.9
   12-methyl-trans-tetra-dec-2-enoyl-ACP + H+ + NADH -> 12-methyl-tetra-decanoyl-ACP + NAD+  (cytosol)

61. 12-methyl-tetra-decanoyl-ACPmalonyl-[acyl-carrier-protein] C-acyltransferase (decarboxylating), EC 2.3.1.41
   12-methyl-tetra-decanoyl-ACP + H+ + Malonyl-[acyl-carrier protein] -> 14-methyl-3-oxo-hexa-decanoyl-ACP + acyl carrier protein + CO2  (cytosol)
   Genes: ERR1203924.contigs.RAST.CDS.736 and ERR1203924.contigs.RAST.CDS.731

62. 14-methyl-3-oxo-hexa-decanoyl-ACPNADP+ oxidoreductase, EC 1.1.1.100
   14-methyl-3-oxo-hexa-decanoyl-ACP + H+ + NADPH <-> 14-methyl-3-hydroxy-hexa-decanoyl-ACP + NADP+  (cytosol)
   Genes: ERR1203924.contigs.RAST.CDS.1119 or ERR1203924.contigs.RAST.CDS.2448 or ERR1203924.contigs.RAST.CDS.735

63. 14-methyl-3-hydroxy-hexa-decanoyl-ACP hydro-lyase, EC 4.2.1.59
   14-methyl-3-hydroxy-hexa-decanoyl-ACP -> 14-methyl-trans-hexa-dec-2-enoyl-ACP + H2O  (cytosol)

64. 14mtpalm2eACP[c][e]:nad[c]P+ oxidoreductase (A-specific), EC 1.3.1.10
   14-methyl-trans-hexa-dec-2-enoyl-ACP + H+ + NADPH -> 14-methyl-hexa-decanoyl-ACP + NADP+  (cytosol)

65. 4-methyl-pentanoyl-ACPmalonyl-[acyl-carrier-protein] C-acyltransferase (decarboxylating), EC 2.3.1.41
   4-methyl-pentanoyl-ACP + H+ + Malonyl-[acyl-carrier protein] -> 6-methyl-3-oxo-heptanoyl-ACP + acyl carrier protein + CO2  (cytosol)
   Genes: ERR1203924.contigs.RAST.CDS.731 and ERR1203924.contigs.RAST.CDS.736

66. 6-methyl-3-oxo-heptanoyl-ACPNADP+ oxidoreductase, EC 1.1.1.100
   6-methyl-3-oxo-heptanoyl-ACP + H+ + NADPH <-> 6-methyl-3-hydroxy-heptanoyl-ACP + NADP+  (cytosol)
   Genes: ERR1203924.contigs.RAST.CDS.1119 or ERR1203924.contigs.RAST.CDS.2448 or ERR1203924.contigs.RAST.CDS.735

67. 3-oxoacyl-[acyl-carrier-protein] synthase (n-C6:0), EC 2.3.1.41
   Butyryl-ACP (n-C4:0ACP) + H+ + Malonyl-[acyl-carrier protein] -> 3-Oxohexanoyl-[acyl-carrier protein] + acyl carrier protein + CO2  (cytosol)
   Genes: ERR1203924.contigs.RAST.CDS.731 and ERR1203924.contigs.RAST.CDS.736

68. 3-oxoacyl-[acyl-carrier-protein] reductase (n-C6:0), EC 1.1.1.100
   3-Oxohexanoyl-[acyl-carrier protein] + H+ + NADPH <-> (R)-3-Hydroxyhexanoyl-[acyl-carrier protein] + NADP+  (cytosol)
   Genes: ERR1203924.contigs.RAST.CDS.1119 or ERR1203924.contigs.RAST.CDS.2448 or ERR1203924.contigs.RAST.CDS.735

69. 6-methyl-heptanoyl-ACPmalonyl-[acyl-carrier-protein] C-acyltransferase (decarboxylating), EC 2.3.1.41
   6-methyl-heptanoyl-ACP + H+ + Malonyl-[acyl-carrier protein] -> 8-methyl-3-oxo-nonanoyl-ACP + acyl carrier protein + CO2  (cytosol)
   Genes: ERR1203924.contigs.RAST.CDS.731 and ERR1203924.contigs.RAST.CDS.736

70. 8-methyl-3-oxo-nonanoyl-ACPNADP+ oxidoreductase, EC 1.1.1.100
   8-methyl-3-oxo-nonanoyl-ACP + H+ + NADPH <-> 8-methyl-3-hydroxy-nonanoyl-ACP + NADP+  (cytosol)
   Genes: ERR1203924.contigs.RAST.CDS.735 or ERR1203924.contigs.RAST.CDS.1119 or ERR1203924.contigs.RAST.CDS.2448

71. 3-oxoacyl-[acyl-carrier-protein] synthase (n-C8:0), EC 2.3.1.41
   H+ + Hexanoyl-ACP (n-C6:0ACP) + Malonyl-[acyl-carrier protein] -> 3-Oxooctanoyl-[acyl-carrier protein] + acyl carrier protein + CO2  (cytosol)
   Genes: ERR1203924.contigs.RAST.CDS.731 and ERR1203924.contigs.RAST.CDS.736

72. 3-oxoacyl-[acyl-carrier-protein] reductase (n-C8:0), EC 1.1.1.100
   3-Oxooctanoyl-[acyl-carrier protein] + H+ + NADPH <-> (R)-3-Hydroxyoctanoyl-[acyl-carrier protein] + NADP+  (cytosol)
   Genes: ERR1203924.contigs.RAST.CDS.735 or ERR1203924.contigs.RAST.CDS.2448 or ERR1203924.contigs.RAST.CDS.1119

73. 8-methyl-nonanoyl-ACPmalonyl-[acyl-carrier-protein] C-acyltransferase (decarboxylating), EC 2.3.1.41
   8-methyl-nonanoyl-ACP + H+ + Malonyl-[acyl-carrier protein] -> 10-methyl-3-oxo-undecanoyl-ACP + acyl carrier protein + CO2  (cytosol)
   Genes: ERR1203924.contigs.RAST.CDS.736 and ERR1203924.contigs.RAST.CDS.731

74. 10-methyl-3-oxo-undecanoyl-ACPNADP+ oxidoreductase, EC 1.1.1.100
   10-methyl-3-oxo-undecanoyl-ACP + H+ + NADPH <-> 10-methyl-3-hydroxy-undecanoyl-ACP + NADP+  (cytosol)
   Genes: ERR1203924.contigs.RAST.CDS.735 or ERR1203924.contigs.RAST.CDS.1119 or ERR1203924.contigs.RAST.CDS.2448

75. beta-ketoacyl-ACP synthase, EC 2.3.1.41
   Acetyl-ACP + H+ + Malonyl-[acyl-carrier protein] -> acyl carrier protein + Acetoacetyl-ACP + CO2  (cytosol)
   Genes: ERR1203924.contigs.RAST.CDS.736 and ERR1203924.contigs.RAST.CDS.731

76. 3-oxoacyl-[acyl-carrier-protein] reductase (n-C4:0), EC 1.1.1.100
   Acetoacetyl-ACP + H+ + NADPH <-> (3R)-3-Hydroxyacyl-[acyl-carrier protein] + NADP+  (cytosol)
   Genes: ERR1203924.contigs.RAST.CDS.2448 or ERR1203924.contigs.RAST.CDS.1119 or ERR1203924.contigs.RAST.CDS.735

77. Fatty acid biosynthesis (n-C18:0)
   Acetoacetyl-ACP + 23 H+ + 7 Malonyl-[acyl-carrier protein] + 16 NADPH -> 7 acyl carrier protein + 7 CO2 + 8 H2O + 16 NADP+ + Octadecanoyl-ACP (n-C18:0ACP)  (cytosol)

Genes: ERR1203924.contigs.RAST.CDS.735, ERR1203924.contigs.RAST.CDS.1119, ERR1203924.contigs.RAST.CDS.2448, ERR1203924.contigs.RAST.CDS.731, ERR1203924.contigs.RAST.CDS.736

Subsystem: Fatty acid synthesis